Organism: Geoalkalibacter ferrihydriticus DSM 17813. Proteins placed by automatic annotation (unreviewed entries).

Sub-pathway: L-leucine from 3-methyl-2-oxobutanoate
Step 1 of 4: 2-isopropylmalate synthase (EC 2.3.3.13). Genes: leuA (GFER_10600, A0A0C2HUW2)
  3-methyl-2-oxobutanoate + acetyl-CoA + H2O = (2S)-2-isopropylmalate + CoA + H(+) [RHEA:21524]
Step 2 of 4: 3-isopropylmalate dehydratase (EC 4.2.1.33). Genes: GFER_10610 (A0A0C2DT28)
  (2R,3S)-3-isopropylmalate = (2S)-2-isopropylmalate [RHEA:32287]
Step 3 of 4: 3-isopropylmalate dehydrogenase (EC 1.1.1.85). Genes: leuB (GFER_10615, A0A0C2HNW0)
  (2R,3S)-3-isopropylmalate + NAD(+) = 4-methyl-2-oxopentanoate + CO2 + NADH [RHEA:32271]
Step 4 of 4: branched-chain-amino-acid transaminase (EC 2.6.1.42). Genes: GFER_12395 (A0A0C2EBV3)
  L-leucine + 2-oxoglutarate = 4-methyl-2-oxopentanoate + L-glutamate [RHEA:18321]
  L-valine + 2-oxoglutarate = 3-methyl-2-oxobutanoate + L-glutamate [RHEA:24813]
  L-isoleucine + 2-oxoglutarate = (S)-3-methyl-2-oxopentanoate + L-glutamate [RHEA:24801]

Pathway: L-leucine biosynthesis (amino-acid biosynthesis) in Geoalkalibacter ferrihydriticus DSM 17813.
